Menaquinone biosynthesis in Corynebacterium occultum

Class: Quinol/quinone metabolism. Proteins placed by automatic annotation (unreviewed entries).

Sub-pathway: menaquinol from 1,4-dihydroxy-2-naphthoate
Step 1 of 2: 1,4-dihydroxy-2-naphthoate polyprenyltransferase (EC 2.5.1.74). Genes: menA (COCCU_02075, A0A6B8VYG5)
  an all-trans-polyprenyl diphosphate + 1,4-dihydroxy-2-naphthoate + H(+) = a 2-demethylmenaquinol + CO2 + diphosphate [RHEA:26478]
Step 2 of 2: demethylmenaquinone methyltransferase (EC 2.1.1.163). Genes: ubiE1 (COCCU_02155, A0A6B8W8Q7)
  a 2-demethylmenaquinol + S-adenosyl-L-methionine = a menaquinol + S-adenosyl-L-homocysteine + H(+) [RHEA:42640]

Not placed at a step:
Member: o-succinylbenzoate synthase (EC 4.2.1.113). Genes: ykfB (COCCU_02135, A0A6B8W660)
  (1R,6R)-6-hydroxy-2-succinyl-cyclohexa-2,4-diene-1-carboxylate = 2-succinylbenzoate + H2O [RHEA:10196]
Member: 2-succinyl-5-enolpyruvyl-6-hydroxy-3-cyclohexene-1-carboxylic-acid synthase (EC 2.2.1.9). Genes: menD (COCCU_02140, A0A6B8W329)
  isochorismate + 2-oxoglutarate + H(+) = 5-enolpyruvoyl-6-hydroxy-2-succinyl-cyclohex-3-ene-1-carboxylate + CO2 [RHEA:25593]
Member: 1,4-dihydroxy-2-naphthoyl-CoA synthase (EC 4.1.3.36). Genes: menB (COCCU_02120, A0A6B8VQI1)
  2-succinylbenzoyl-CoA + H(+) = 1,4-dihydroxy-2-naphthoyl-CoA + H2O [RHEA:26562]
